One subsystem of Path2Models BMID000000140464, a genome-scale metabolic model of Plasmodium knowlesi (strain H): 7 reactions and 3 genes.
The model assigns no subsystems; reactions are grouped by the KEGG pathway of their KEGG reaction, so a group may be only a fragment of its pathway. Arrows are two-way because the pipeline did not curate directions.

1. ATP:pyridoxal 5'-phosphotransferase, EC 2.7.1.35
   H(+) + pyridoxamine 5'-phosphate(1-) + ADP <=> ATP + pyridoxaminium(1+)  (intracellular)
   Genes: PKNH_1134000

2. pyridoxamine-5'-phosphate phosphohydrolase, EC 3.1.3.74
   H2O + pyridoxamine 5'-phosphate(1-) <=> pyridoxaminium(1+) + phosphate  (intracellular)
   Genes: PKNH_1134000

3. ATP:pyridoxine 5'-phosphotransferase, EC 2.7.1.-, 2.7.1.35
   H(+) + pyridoxine 5'-phosphate(2-) + ADP <=> ATP + pyridoxine  (intracellular)
   Genes: PKNH_1134000

4. pyridoxine-5'-phosphate phosphohydrolase, EC 3.1.3.74
   H2O + pyridoxine 5'-phosphate(2-) <=> pyridoxine + phosphate  (intracellular)
   Genes: PKNH_1134000

5. Pyridoxal 5-phosphate synthase, EC 4.3.3.6
   H(+) + pyridoxal 5'-phosphate + 3 H2O + L-glutamate + phosphate <=> D-ribulose 5-phosphate(2-) + L-glutamine zwitterion + D-glyceraldehyde 3-phosphate  (intracellular)
   Genes: PKNH_0913900 or PKNH_1129000

6. ATP:pyridoxal 5'-phosphotransferase, EC 2.7.1.35
   H(+) + pyridoxal 5'-phosphate + ADP <=> ATP + pyridoxal  (intracellular)
   Genes: PKNH_1134000

7. pyridoxal-5'-phosphate phosphohydrolase, EC 3.1.3.74
   pyridoxal + phosphate <=> pyridoxal 5'-phosphate + H2O  (intracellular)
   Genes: PKNH_1134000

Genes: PKNH_0913900, PKNH_1129000, PKNH_1134000

Subsystem: Vitamin B6 metabolism